Organism: Microbacterium bovistercoris. Proteins placed by automatic annotation (unreviewed entries).

Member: apolipoprotein N-acyltransferase (EC 2.3.1.269). Genes: lnt (DY023_09845, A0A371NTE3)
  N-terminal S-1,2-diacyl-sn-glyceryl-L-cysteinyl-[lipoprotein] + a glycerophospholipid = N-acyl-S-1,2-diacyl-sn-glyceryl-L-cysteinyl-[lipoprotein] + a 2-acyl-sn-glycero-3-phospholipid + H(+) [RHEA:48228]

Pathway: lipoprotein biosynthesis (N-acyl transfer) (protein modification) in Microbacterium bovistercoris.
